Bacterial invasion of epithelial cells - Enoplosus armatus (old wife)
KEGG pathway earm05100
Organism: Enoplosus armatus (old wife) (Eukaryotes > Animals > Fishes > other Teleostei)
The steps and any description are KEGG's general ones. This genome's genes are matched to them by orthology.
Only part of this genome's gene assignments is listed here.
Class: Human Diseases > Infectious disease: bacterial

Many pathogenic bacteria can invade phagocytic and non-phagocytic cells and colonize them intracellularly, then become disseminated to other cells. Invasive bacteria induce their own uptake by non-phagocytic host cells (e.g. epithelial cells) using two mechanisms referred to as zipper model and trigger model. Listeria, Staphylococcus, Streptococcus, and Yersinia are examples of bacteria that enter using the zipper model. These bacteria express proteins on their surfaces that interact with cellular receptors, initiating signalling cascades that result in close apposition of the cellular membrane around the entering bacteria. Shigella and Salmonella are the examples of bacteria entering cells using the trigger model. These bacteria use type III secretion systems to inject protein effectors that interact with the actin cytoskeleton.

Interactions and regulation (reference wiring, genes placed by orthology):
- Key: -> activation, -| inhibition, => induced expression, =| repressed expression, --- binding, -+- dissociation, ..> indirect effect, -/- lost interaction, ... state change.
- ctnnb1/139298515 [CTNNB1] is linked to ctnna1/ctnna2 and arhgap10 (relation type not given)
- arhgap10 -> actb1/actb2/139283611 [ACTB_G1]
- cbl/139295180 [CBL] ubiquitinates met
- met phosphorylates gab1/139306040 [GAB1]
- gab1/139306040 [GAB1] -> pik3r3b group (pik3r3b, pik3r2, pik3r1, pik3cb, pik3ca, pik3cd, 139283885 [PIK3R1_2_3], 139287461 [PIK3R1_2_3], 139296113 [PIK3R1_2_3], 139296631 [PIK3CA_B_D], 139305588 [PIK3CA_B_D]); crk/crkl/139295628 [CRK]
- crk/crkl/139295628 [CRK] -> dock1
- dock1 -> rac1b/rac1a
- rac1b/rac1a -> wasf1/wasf2
- wasf1/wasf2 -> arpc5b group (arpc5b, arpc4, arpc4l, arpc3, arpc2, 139296468 [ARPC5], 139294510 [ARPC1A_B])
- arpc5b group -> actb1/actb2/139283611 [ACTB_G1]
- src/139282827 [SRC] -> cttn/hcls1; ptk2aa/139289703 [PTK2]
- cttn/hcls1 -> dnm3a group (dnm3a, dnm1a, dnm2a, 139284428 [DNM1_3], 139296615 [DNM1_3], 139296345 [DNM2])
- ptk2aa/139289703 [PTK2] -> bcar1
- fn1b/139292900 [FN1] -> itga5/139282364 [ITGA5]
- itga5/139282364 [ITGA5] -> ilk/139285164 [ILK]
- 139285050 [ARHGEF26] -> rhogd/rhogb
- rhogd/rhogb -> elmo1/elmo2/elmo3
- elmo1/elmo2/elmo3 -> dock1
- wasla/waslb/139282454 [WASL] -> arpc5b group

Genes:
- pik3cb (139285900): phosphatidylinositol-4,5-bisphosphate 3-kinase catalytic subunit alpha/beta/delta [K00922; EC 2.7.1.153]
- pik3ca (139287315): phosphatidylinositol-4,5-bisphosphate 3-kinase catalytic subunit alpha/beta/delta [K00922; EC 2.7.1.153]
- pik3cd (139288437): phosphatidylinositol-4,5-bisphosphate 3-kinase catalytic subunit alpha/beta/delta [K00922; EC 2.7.1.153]
- 139296631: phosphatidylinositol-4,5-bisphosphate 3-kinase catalytic subunit alpha/beta/delta [K00922; EC 2.7.1.153]
- 139305588: phosphatidylinositol-4,5-bisphosphate 3-kinase catalytic subunit alpha/beta/delta [K00922; EC 2.7.1.153]
- 139284428: dynamin 1/3 [K01528; EC 3.6.5.5]
- dnm3a (139288124): dynamin 1/3 [K01528; EC 3.6.5.5]
- 139296615: dynamin 1/3 [K01528; EC 3.6.5.5]
- dnm1a (139301487): dynamin 1/3 [K01528; EC 3.6.5.5]
- ctnnb1 (139289682): catenin beta 1 [K02105]
- 139298515: catenin beta 1 [K02105]
- 139283885: phosphoinositide-3-kinase regulatory subunit alpha/beta/delta [K02649]
- pik3r3b (139287330): phosphoinositide-3-kinase regulatory subunit alpha/beta/delta [K02649]
- 139287461: phosphoinositide-3-kinase regulatory subunit alpha/beta/delta [K02649]
- pik3r2 (139295979): phosphoinositide-3-kinase regulatory subunit alpha/beta/delta [K02649]
- 139296113: phosphoinositide-3-kinase regulatory subunit alpha/beta/delta [K02649]
- pik3r1 (139300889): phosphoinositide-3-kinase regulatory subunit alpha/beta/delta [K02649]
- rac1b (139300234): Ras-related C3 botulinum toxin substrate 1 [K04392]
- rac1a (139303337): Ras-related C3 botulinum toxin substrate 1 [K04392]
- crk (139285634): C-crk adapter molecule crk [K04438]
- 139295628: C-crk adapter molecule crk [K04438]
- crkl (139301136): C-crk adapter molecule crk [K04438]
- cltb (139291072): clathrin light chain B [K04645]
- cltcl1 (139284744): clathrin heavy chain [K04646]
- 139285630: clathrin heavy chain [K04646]
- cltca (139295807): clathrin heavy chain [K04646]
- cbl (139285160): E3 ubiquitin-protein ligase CBL [K04707; EC 2.3.2.27]
- 139295180: E3 ubiquitin-protein ligase CBL [K04707; EC 2.3.2.27]
- met (139286518): proto-oncogene tyrosine-protein kinase Met [K05099; EC 2.7.10.1]
- ctnna1 (139291027): catenin alpha [K05691]
- ctnna2 (139292157): catenin alpha [K05691]
- 139283611: actin beta/gamma 1 [K05692]
- actb1 (139291201): actin beta/gamma 1 [K05692]
- actb2 (139299612): actin beta/gamma 1 [K05692]
- 139282827: tyrosine-protein kinase Src [K05704; EC 2.7.10.2]
- src (139289288): tyrosine-protein kinase Src [K05704; EC 2.7.10.2]
- fn1b (139289317): fibronectin 1 [K05717]
- 139292900: fibronectin 1 [K05717]
- 139289703: focal adhesion kinase 1 [K05725; EC 2.7.10.2]
- ptk2aa (139298549): focal adhesion kinase 1 [K05725; EC 2.7.10.2]
- bcar1 (139286801): breast cancer anti-estrogen resistance 1 [K05726]
- wasf2 (139298696): WAS protein family, member 2 [K05748]
- wasf1 (139302188): WAS protein family, member 1 [K05753]
- arpc5b (139287969): actin related protein 2/3 complex, subunit 5 [K05754]
- 139296468: actin related protein 2/3 complex, subunit 5 [K05754]
- arpc4 (139282771): actin related protein 2/3 complex, subunit 4 [K05755]
- arpc4l (139283207): actin related protein 2/3 complex, subunit 4 [K05755]
- arpc3 (139301275): actin related protein 2/3 complex, subunit 3 [K05756]
- 139294510: actin-related protein 2/3 complex subunit 1A [K05757]
- arpc2 (139306611): actin related protein 2/3 complex, subunit 2 [K05758]
- cttn (139283085): cortactin [K06106]
- hcls1 (139304964): cortactin [K06106]
- 139285164: integrin-linked kinase [K06272; EC 2.7.11.1]
- ilk (139295108): integrin-linked kinase [K06272; EC 2.7.11.1]
- cav1 (139286853): caveolin 1 [K06278]
- shc1 (139289962): SHC-transforming protein 1 [K06279]
- 139282364: integrin alpha 5 [K06484]
- itga5 (139288423): integrin alpha 5 [K06484]
- rhogd (139290911): Ras homolog gene family, member G [K07863]
- rhogb (139295333): Ras homolog gene family, member G [K07863]
- gab1 (139295411): GRB2-associated-binding protein 1 [K09593]
- 139306040: GRB2-associated-binding protein 1 [K09593]
- elmo1 (139298597): engulfment and cell motility protein 1 [K12366]
- 139283112: caveolin 2 [K12958]
- cav4a (139283392): caveolin 2 [K12958]
- cav2 (139286587): caveolin 2 [K12958]
- cav3 (139283263): caveolin 3 [K12959]
- dock1 (139303852): dedicator of cytokinesis protein 1 [K13708]
- mad2l2 (139289109): mitotic spindle assembly checkpoint protein MAD2B [K13728]
- arhgap10 (139298129): Rho GTPase-activating protein 10 [K13736]
- cd2ap (139302143): CD2-associated protein [K13738]
- 139285050: Rho guanine nucleotide exchange factor 26 [K13744]
- septin3 (139291780): septin 3/9/12 [K16938]
- 139299734: septin 3/9/12 [K16938]
- septin9a (139299796): septin 3/9/12 [K16938]
- septin9b (139302424): septin 3/9/12 [K16938]
- septin6 (139290992): septin 6/8/11 [K16939]
- 139291514: septin 6/8/11 [K16939]
- septin8a (139295829): septin 6/8/11 [K16939]
- 139283589: septin 2 [K16942]
- septin2 (139296662): septin 2 [K16942]
- shc2 (139287473): SHC-transforming protein 2 [K17447]
- shc3 (139301332): SHC-transforming protein 3 [K17448]
- 139286954: SHC-transforming protein 4 [K17449]
- elmo2 (139282459): engulfment and cell motility protein 2 [K18985]
- elmo3 (139286387): engulfment and cell motility protein 3 [K19241]
- 139296345: dynamin 2 [K23484; EC 3.6.5.5]
- dnm2a (139300766): dynamin 2 [K23484; EC 3.6.5.5]
- 139282454: neural Wiskott-Aldrich syndrome protein [K23612]
- wasla (139286632): neural Wiskott-Aldrich syndrome protein [K23612]
- waslb (139305185): neural Wiskott-Aldrich syndrome protein [K23612]
